Methylglyoxal degradation in Vannielia litorea

Class: Secondary metabolite metabolism. Proteins placed by automatic annotation (unreviewed entries).

Sub-pathway: (R)-lactate from methylglyoxal
Step 2 of 2: hydroxyacylglutathione hydrolase (EC 3.1.2.6). Genes: gloB (SAMN05444002_2686, A0A1N6GQH6)
  an S-(2-hydroxyacyl)glutathione + H2O = a 2-hydroxy carboxylate + glutathione + H(+) [RHEA:21864]
